Type IV secretion system in Sulfurivermis fontis JG42

Genome GCF_004001245.1 (Gammaproteobacteria); 3 of 18 orthologous groups present.

- VirB4, Type IV secretion system ATPase VirB4 (COG3451): EP379_RS05660 (WP_172600390.1, 857 aa)
- VirD4, Type IV secretion/DNA transfer system ATPase VirD4/TraG/TraD (COG3505): EP379_RS05755 (WP_127476738.1, 676 aa)
- TraF, Type IV secretion/DNA transfer system protease TraF (COG4959): EP379_RS05670 (WP_127476698.1, 178 aa)
Not found in this genome: VirB1 (COG6031), VirB2 (COG3838), VirB3 (COG3702), VirB5 (COG6032), VirB6 (COG3704), VirB7 (COG6033), VirB8 (COG3736), VirB9 (COG3504), VirB10 (COG2948), VirB11 (COG0630), VirD2 (COG3843), VirJ (COG3946), TrbD (COG5268), TrbF (COG3701), TrbL (COG3846)
